Streptococcus dentalis S1

Carbohydrate-active enzymes of this genome, by CAZy family (locus or protein name [GenBank protein]).
Taxonomy ID: 3098075
Lineage: cellular organisms; Bacteria; Bacillati; Bacillota; Bacilli; Lactobacillales; Streptococcaceae; Streptococcus
Glycoside Hydrolases (GH) in 27 proteins; GlycosylTransferases (GT) in 32 proteins; Carbohydrate Esterases (CE) in 3 proteins; Carbohydrate-Binding Modules (CBM) in 10 proteins

GH1
  SM121_00765 [WPS54092.1]
  SM121_03565 [WPS54568.1]
  SM121_06045 (LacG) [WPS53273.1]
GH8
  SM121_01110 [WPS54152.1]
GH13
  SM121_05865 [WPS53240.1]
  SM121_03720 [WPS54597.1]
  SM121_00450 [WPS54032.1]
GH20
  SM121_01225 [WPS54173.1]
GH20+GH20
  SM121_00295 [WPS54004.1]
GH23
  SM121_06895 [WPS53439.1]
GH25
  SM121_02735 [WPS54421.1]
GH29
  SM121_01525 [WPS54217.1]
GH31
  SM121_03715 [WPS54596.1]
GH32
  SM121_08855 [WPS53806.1]
  SM121_03865 [WPS54625.1]
GH35
  SM121_01890 [WPS54283.1]
GH38
  SM121_01235 [WPS54175.1]
GH73
  SM121_06615 [WPS53384.1]
GH77
  SM121_02510 (MalQ) [WPS54380.1]
GH85+CBM32
  SM121_03230 [WPS54507.1]
GH92
  SM121_01245 [WPS54177.1]
GH125
  SM121_01240 [WPS54176.1]
GT1
  SM121_07210 [WPS53497.1]
  SM121_06845 [WPS53429.1]
GT2
  SM121_01115 [WPS54153.1]
  SM121_02975 [WPS54464.1]
  SM121_07870 [WPS53620.1]
  SM121_07855 [WPS53617.1]
  SM121_07895 [WPS53625.1]
  SM121_02700 [WPS54414.1]
  SM121_03800 [WPS54612.1]
  SM121_03975 [WPS54647.1]
  SM121_07220 [WPS53499.1]
GT4
  SM121_05010 [WPS53081.1]
  SM121_07880 [WPS53622.1]
  SM121_05005 [WPS53080.1]
  SM121_07840 [WPS53614.1]
  SM121_02690 [WPS54412.1]
  SM121_03985 [WPS54649.1]
  SM121_03085 (GtfA) [WPS54483.1]
  SM121_07860 [WPS53618.1]
GT5
  SM121_08265 (GlgA) [WPS53695.1]
GT8
  SM121_03090 (GtfB) [WPS54484.1]
  SM121_03980 [WPS54648.1]
  SM121_03970 [WPS54646.1]
GT26
  SM121_02685 [WPS54826.1]
GT28
  SM121_08940 [WPS53822.1]
GT35
  SM121_02515 (GlgP) [WPS54381.1]
GT51
  SM121_01145 (Pbp1B) [WPS54159.1]
  SM121_09415 (Pbp1A) [WPS53895.1]
  SM121_02750 (Pbp2A) [WPS54424.1]
GT113
  SM121_02730 [WPS54420.1]
GT119
  SM121_05210 [WPS53120.1]
  SM121_05300 [WPS53137.1]
CE4
  SM121_07915 [WPS53629.1]
CE7
  SM121_06800 [WPS53420.1]
CE9
  SM121_09520 (NagA) [WPS53916.1]
CBM34+GH13
  SM121_07495 [WPS53548.1]
CBM41+CBM48+GH13
  SM121_07715 (PulA) [WPS53590.1]
CBM48+GH13
  SM121_08280 (GlgB) [WPS53698.1]
CBM50
  SM121_01705 [WPS54248.1]
  SM121_02345 [WPS54347.1]
CBM50+GHnc
  SM121_02325 [WPS54343.1]
CBM68+CBM48+GH13
  SM121_02480 (PulA) [WPS54374.1]